Arginine biosynthesis - Falco peregrinus (peregrine falcon)
KEGG pathway fpg00220
Organism: Falco peregrinus (peregrine falcon) (Eukaryotes > Animals > Birds > Falconiformes)
The steps and any description are KEGG's general ones. This genome's genes are matched to them by orthology.
Class: Metabolism > Amino acid metabolism

[Urea cycle (module M00029, complete in this genome)]
(1) Ammonia => Carbamoyl phosphate. 2 ATP + Ammonia + CO2 + H2O <=> 2 ADP + Orthophosphate + Carbamoyl phosphate (R00149, EC 6.3.4.16). Catalysed by carbamoyl-phosphate synthase (ammonia): CPS1 (101910440).
(2) Carbamoyl phosphate + L-Ornithine => L-Citrulline. Carbamoyl phosphate + L-Ornithine <=> Orthophosphate + L-Citrulline (R01398, EC 2.1.3.3). Catalysed by ornithine carbamoyltransferase: OTC (101920642).
(3) L-Citrulline + L-Aspartate => N-(L-Arginino)succinate. ATP + L-Citrulline + L-Aspartate <=> AMP + Diphosphate + N-(L-Arginino)succinate (R01954, EC 6.3.4.5). Catalysed by argininosuccinate synthase: ASS1 (101918602).
(4) N-(L-Arginino)succinate => L-Arginine + Fumarate. N-(L-Arginino)succinate <=> Fumarate + L-Arginine (R01086, EC 4.3.2.1). Catalysed by argininosuccinate lyase: 101920615, 101920788.
(5) L-Arginine => L-Ornithine + Urea. L-Arginine + H2O <=> L-Ornithine + Urea (R00551, EC 3.5.3.1). Catalysed by arginase: ARG2 (101916967).

[Ornithine-ammonia cycle (module M00978, partly present)]
(1) Ammonia => L-Glutamine. ATP + L-Glutamate + Ammonia <=> ADP + Orthophosphate + L-Glutamine (R00253, EC 6.3.1.2). Catalysed by glutamine synthetase: 101915892, GLUL (101918720).
(2) L-Glutamine => Carbamoyl phosphate. 2 ATP + L-Glutamine + HCO3- + H2O <=> 2 ADP + Orthophosphate + L-Glutamate + Carbamoyl phosphate (R00575, EC 6.3.5.5). Catalysed by carbamoyl-phosphate synthase / aspartate carbamoyltransferase / dihydroorotase: CAD (101915663).
(3) Carbamoyl phosphate => L-Citrulline. Reaction R01398 (OTC), as in step 2 of module M00029.
(4) L-Citrulline => N-(L-Arginino)succinate. Reaction R01954 (ASS1), as in step 3 of module M00029.
(5) N-(L-Arginino)succinate => L-Arginine. Reaction R01086 (101920615, 101920788), as in step 4 of module M00029.
(6) L-Arginine => CO2 + Ammonia. Reaction R13308. No gene is listed for this step.

[Further reactions]
N-Acetylornithine => L-Ornithine. N-Acetylornithine + H2O <=> Acetate + L-Ornithine (R00669, EC 3.5.1.14). Catalysed by aminoacylase: ACY1 (101918277).
L-Glutamate <=> Ammonia. L-Glutamate + NAD+ + H2O <=> 2-Oxoglutarate + Ammonia + NADH + H+ (R00243, EC 1.4.1.3). Catalysed by glutamate dehydrogenase (NAD(P)+): 101916852, GLUD1 (101919483).
L-Glutamate <=> Ammonia. L-Glutamate + NADP+ + H2O <=> 2-Oxoglutarate + Ammonia + NADPH + H+ (R00248, EC 1.4.1.3). Catalysed by glutamate dehydrogenase (NAD(P)+): 101916852, GLUD1.
L-Arginine <=> L-Citrulline. 2 L-Arginine + 4 Oxygen + 3 NADPH + 3 H+ <=> 2 Nitric oxide + 2 L-Citrulline + 3 NADP+ + 4 H2O (R00557, EC 1.14.13.39). Catalysed by nitric-oxide synthase, brain: NOS1 (101916747); nitric-oxide synthase, inducible: NOS2 (101921726); nitric-oxide synthase, endothelial: NOS3 (101918492).
L-Glutamine => Ammonia. L-Glutamine + H2O <=> L-Glutamate + Ammonia (R00256, EC 3.5.1.2, 6.3.5.5). Catalysed by glutaminase: GLS (101922037); carbamoyl-phosphate synthase / aspartate carbamoyltransferase / dihydroorotase: CAD.
2-Oxoglutarate => L-Glutamate. L-Alanine + 2-Oxoglutarate <=> Pyruvate + L-Glutamate (R00258, EC 2.6.1.2). Catalysed by alanine transaminase: GPT2 (101911152), GPT (101921824).
2-Oxoglutarate => L-Glutamate. L-Aspartate + 2-Oxoglutarate <=> Oxaloacetate + L-Glutamate (R00355, EC 2.6.1.1). Catalysed by aspartate aminotransferase, cytoplasmic: GOT1 (101916769); aspartate aminotransferase, mitochondrial: GOT2 (101921431).

[Modules complete in this genome]
Urea cycle (M00029)
Arginine biosynthesis, ornithine => arginine (M00844)
